Organism: Limosilactobacillus frumenti DSM 13145. Proteins placed by automatic annotation (unreviewed entries).

Sub-pathway: FMN from riboflavin (ATP route)
Step 1 of 1: riboflavin kinase (EC 2.7.1.26); FAD synthase (EC 2.7.7.2). Genes: FD27_GL000749 (A0A0R1PBU4)
  riboflavin + ATP = FMN + ADP + H(+) [RHEA:14357]
  FMN + ATP + H(+) = FAD + diphosphate [RHEA:17237]

Pathway: FMN biosynthesis (cofactor biosynthesis) in Limosilactobacillus frumenti DSM 13145.
